EMBL GEMs Suttonella ornithocola CCUG 49457: Glycine, serine, alanine, and threonine metabolism
Organism: Suttonella ornithocola CCUG 49457
3 reactions and 2 genes.
The model file names no subsystems; reactions are grouped by the subsystem or pathway that their identifiers have in BiGG, VMH, KEGG or MetaCyc, so a group may be only a fragment of its pathway.

reaction | equation | compartment | EC | gene rule | PMID
HSDx | L-Homoserine + NAD+ <-> L-Aspartate 4-semialdehyde + H+ + NADH | cytosol | 1.1.1.3 | WP_072576686.1 | -
THRA2i: L-allo-Threonine Aldolase | L-Allo-threonine -> Acetaldehyde + Glycine | cytosol | 4.1.2.5 | WP_072576752.1 | -
THRAi: Threonine aldolase | L-Threonine -> Acetaldehyde + Glycine | cytosol | 4.1.2.5 | WP_072576752.1 | -

Genes: WP_072576686.1, WP_072576752.1